Vancomycin resistance - Bacillus tropicus
KEGG pathway btro01502
Organism: Bacillus tropicus (Prokaryotes > Bacteria > Bacilli > Bacillus)
Genes are placed on KEGG's reference pathway by orthology. The organism may not use every step.
Only part of this genome's gene assignments is listed here.
Class: Human Diseases > Drug resistance: antimicrobial

Vancomycin (VCM) is a glycopeptide antibiotic agent that inhibits the synthesis of peptidolgycan in the production of bacterial cell walls. It is active in most Gram-positive bacteria and acts by binding to the D-Ala-D-Ala C-terminus of pentapeptide, thus blocking the addition of subunits to the peptidoglycan backbone. The resistance to VCM was first described among enterococci in the late 1980s in Europe. Subsequently, vancomycin-resistant enteococci (VRE) have been observed in many countries. The genes encoding resistance are carried on plasmids that can tranfer themselves from cell to cell and on tranponsons that can jump from plamids to the chromosome. Up to now, at least six resistance operon types are characterized, namely VanA, VanB, VanC, VanD, VanE and VanG. The VanA and VanB operons are detected on plasmids or in the chromosome, whereas the rest are found in the chromosome. In addition, Streptomyces, which is non-pathogenic, non-glycopeptide-producing actinomycete, also shows high-level resistance to VCM. In Streptomyces, novel genes (vanK and vanJ) are characterized with no counterparts found in the resistance clusters of pathogenic bacteria. The expression of vancomycin resistance pathway is induced by the VanS-VanR two component system, and D-Ala-D-Lac or D-Ala-D-Ser dipsipeptides are formed in place of D-Ala-D-Ala dipeptide. Thus, VCM cannot bind to pentadepsipeptide[D-Lac] or pentadepsipeptide[D-Ser]. The D-Ala-D-Lac variation shows high levels of resistance to VCM, especially in VanA type, wheras the D-Ala-D-Ser variation shows low levels of resistance. The modified pepidoglycan can interact with cross-linking enzymes (PBPs), thus cell wall is successfully formed.

## Genes
- mraY (FJR70_12975): phospho-N-acetylmuramoyl-pentapeptide-transferase [K01000; EC 2.7.8.13]
- alr (FJR70_09190): alanine racemase [K01775; EC 5.1.1.1]
- alr (FJR70_23060): alanine racemase [K01775; EC 5.1.1.1]
- ddlB (FJR70_06200): D-alanine--D-alanine ligase [K01921; EC 6.3.2.4]
- FJR70_23025: D-alanine--D-alanine ligase [K01921; EC 6.3.2.4]
- FJR70_31170: ATP-grasp domain-containing protein [K01921; EC 6.3.2.4]
- murF (FJR70_23030): UDP-N-acetylmuramoyl-tripeptide--D-alanyl-D-alanine ligase [K01929; EC 6.3.2.10]
- murG (FJR70_12960): undecaprenyldiphospho-muramoylpentapeptide beta-N-acetylglucosaminyltransferase [K02563; EC 2.4.1.227]
- murG (FJR70_15055): undecaprenyldiphospho-muramoylpentapeptide beta-N-acetylglucosaminyltransferase [K02563; EC 2.4.1.227]
- FJR70_02885: M15 family metallopeptidase [K07260; EC 3.4.17.14]
- FJR70_09295: M15 family metallopeptidase [K07260; EC 3.4.17.14]
- FJR70_16335: M15 family metallopeptidase [K07260; EC 3.4.17.14]
- FJR70_18215: D-Ala-D-Ala carboxypeptidase VanY [K07260; EC 3.4.17.14]
